# Folate biosynthesis - Salarchaeum sp. JOR-1
KEGG pathway salr00790
Organism: Salarchaeum sp. JOR-1 (Prokaryotes > Archaea > Methanobacteriota > Salarchaeum)
Projected from a reference pathway through KEGG orthologs, so not all of it need apply to this organism.
Class: Metabolism > Metabolism of cofactors and vitamins

Molybdenum cofactor biosynthesis, GTP => molybdenum cofactor (module M00880, complete in this genome)
Step 1: GTP => (8S)-3',8-Cyclo-7,8-dihydroguanosine 5'-triphosphate. GTP + S-Adenosyl-L-methionine + Reduced acceptor <=> (8S)-3',8-Cyclo-7,8-dihydroguanosine 5'-triphosphate + 5'-Deoxyadenosine + L-Methionine + Acceptor (R09394, EC 4.1.99.22). Catalysed by GTP 3',8-cyclase: moaA (FQU85_08410).
Step 2: (8S)-3',8-Cyclo-7,8-dihydroguanosine 5'-triphosphate => Precursor Z. (8S)-3',8-Cyclo-7,8-dihydroguanosine 5'-triphosphate + H2O <=> Precursor Z + Diphosphate (R11372, EC 4.6.1.17). Catalysed by cyclic pyranopterin monophosphate synthase: moaC (FQU85_11970).
Step 3: Precursor Z => Molybdopterin. Precursor Z + 2 Thiocarboxy-[sulfur-carrier protein] <=> Molybdopterin + 2 Sulfur-carrier protein (R09395, EC 2.8.1.12). Catalysed by molybdopterin synthase catalytic subunit: FQU85_06055.
Step 4: Molybdopterin => Adenylated molybdopterin. ATP + Molybdopterin <=> Diphosphate + Adenylated molybdopterin (R09726, EC 2.7.7.75). Catalysed by molybdopterin adenylyltransferase: FQU85_07115.
Step 5: Adenylated molybdopterin => Molybdoenzyme molybdenum cofactor. Adenylated molybdopterin + Molybdate <=> Molybdoenzyme molybdenum cofactor + AMP + H2O (R09735, EC 2.10.1.1). Catalysed by molybdopterin molybdotransferase: FQU85_06910, FQU85_06915.

PreQ1 biosynthesis, GTP => 7-Aminomethyl-7-deazaguanine (module M00988, partly present)
Step 1: GTP => Formamidopyrimidine nucleoside triphosphate. GTP + H2O <=> Formamidopyrimidine nucleoside triphosphate (R00428, EC 3.5.4.16). Catalysed by GTP cyclohydrolase IA: FQU85_13130.
Step 2: Formamidopyrimidine nucleoside triphosphate => 2,5-Diaminopyrimidine nucleoside triphosphate. Formamidopyrimidine nucleoside triphosphate + H2O <=> 2,5-Diaminopyrimidine nucleoside triphosphate + Formate (R05046, EC 3.5.4.16). Catalysed by GTP cyclohydrolase IA: FQU85_13130.
Step 3: 2,5-Diaminopyrimidine nucleoside triphosphate <=> 2,5-Diamino-6-(5'-triphosphoryl-3',4'-trihydroxy-2'-oxopentyl)-amino-4-oxopyrimidine (R05048, EC 3.5.4.16). Catalysed by GTP cyclohydrolase IA: FQU85_13130.
Step 4: 2,5-Diamino-6-(5'-triphosphoryl-3',4'-trihydroxy-2'-oxopentyl)-amino-4-oxopyrimidine => 7,8-Dihydroneopterin 3'-triphosphate. 7,8-Dihydroneopterin 3'-triphosphate + H2O <=> 2,5-Diamino-6-(5'-triphosphoryl-3',4'-trihydroxy-2'-oxopentyl)-amino-4-oxopyrimidine (R04639, EC 3.5.4.16). Catalysed by GTP cyclohydrolase IA: FQU85_13130.
Step 5: 7,8-Dihydroneopterin 3'-triphosphate => 6-Carboxy-5,6,7,8-tetrahydropterin. 7,8-Dihydroneopterin 3'-triphosphate + H2O <=> 6-Carboxy-5,6,7,8-tetrahydropterin + Acetaldehyde + Triphosphate (R09959, EC 4.1.2.50). Catalysed by 6-pyruvoyltetrahydropterin/6-carboxytetrahydropterin synthase: FQU85_13140.
Step 6: 6-Carboxy-5,6,7,8-tetrahydropterin => 7-Carboxy-7-carbaguanine. 6-Carboxy-5,6,7,8-tetrahydropterin <=> 7-Carboxy-7-carbaguanine + Ammonia (R10002, EC 4.3.99.3). Catalysed by 7-carboxy-7-deazaguanine synthase: FQU85_13135.
Step 7: 7-Carboxy-7-carbaguanine => 7-Cyano-7-carbaguanine. 2 ATP + Ammonia + 7-Carboxy-7-carbaguanine <=> 2 AMP + 2 Diphosphate + 7-Cyano-7-carbaguanine (R09978, EC 6.3.4.20). Catalysed by 7-cyano-7-deazaguanine synthase: queC (FQU85_13125).
Step 8: 7-Cyano-7-carbaguanine => 7-Aminomethyl-7-carbaguanine. Reaction R07605. No gene is listed for this step.

Further reactions
- 7,8-Dihydroneopterin => 6-(Hydroxymethyl)-7,8-dihydropterin. 7,8-Dihydroneopterin <=> Glycolaldehyde + 6-(Hydroxymethyl)-7,8-dihydropterin (R03504, EC 4.1.2.25). Catalysed by dihydroneopterin aldolase: FQU85_02995.
- 6-(Hydroxymethyl)-7,8-dihydropterin => 6-Hydroxymethyl-7,8-dihydropterin diphosphate. ATP + 6-(Hydroxymethyl)-7,8-dihydropterin <=> AMP + 6-Hydroxymethyl-7,8-dihydropterin diphosphate (R03503, EC 2.7.6.3). Catalysed by 2-amino-4-hydroxy-6-hydroxymethyldihydropteridine diphosphokinase: FQU85_09530.
- 6-(Hydroxymethyl)-7,8-dihydropterin => Dihydropteroate. 6-(Hydroxymethyl)-7,8-dihydropterin + 4-Aminobenzoate <=> Dihydropteroate + H2O (R03066, EC 2.5.1.15). Catalysed by dihydropteroate synthase: FQU85_09525; dihydrofolate synthase / dihydropteroate synthase: folP (FQU85_01445).
- 6-Hydroxymethyl-7,8-dihydropterin diphosphate => Dihydropteroate. 6-Hydroxymethyl-7,8-dihydropterin diphosphate + 4-Aminobenzoate <=> Diphosphate + Dihydropteroate (R03067, EC 2.5.1.15). Catalysed by dihydropteroate synthase: FQU85_09525; dihydrofolate synthase / dihydropteroate synthase: folP.
- Dihydropteroate => Dihydrofolate. ATP + Dihydropteroate + L-Glutamate <=> ADP + Orthophosphate + Dihydrofolate (R02237, EC 6.3.2.12). Catalysed by dihydrofolate synthase / dihydropteroate synthase: folP.
- Dihydrofolate <=> Tetrahydrofolate. Tetrahydrofolate + NAD+ <=> Dihydrofolate + NADH + H+ (R00936, EC 1.5.1.3). Catalysed by dihydrofolate reductase: FQU85_04095.
- Dihydrofolate <=> Tetrahydrofolate. Tetrahydrofolate + NADP+ <=> Dihydrofolate + NADPH + H+ (R00939, EC 1.5.1.3). Catalysed by dihydrofolate reductase: FQU85_04095.
- 7,8-Dihydroneopterin 3'-triphosphate => 6-Pyruvoyltetrahydropterin. 7,8-Dihydroneopterin 3'-triphosphate <=> 6-Pyruvoyltetrahydropterin + Triphosphate (R04286, EC 4.2.3.12). Catalysed by 6-pyruvoyltetrahydropterin/6-carboxytetrahydropterin synthase: FQU85_13140.
- GTP => 7,8-Dihydroneopterin 2',3'-cyclic phosphate. GTP + H2O <=> 7,8-Dihydroneopterin 2',3'-cyclic phosphate + Formate + Diphosphate (R10348, EC 3.5.4.39). Catalysed by GTP cyclohydrolase IV: FQU85_06585.
- Dihydrofolate <=> Folate. Dihydrofolate + NAD+ <=> Folate + NADH + H+ (R02235, EC 1.5.1.3). Catalysed by dihydrofolate reductase: FQU85_04095.
- Folate => Tetrahydrofolate. Tetrahydrofolate + 2 NAD+ <=> Folate + 2 NADH + 2 H+ (R00937, EC 1.5.1.3). Catalysed by dihydrofolate reductase: FQU85_04095.
- Folate => Tetrahydrofolate. Tetrahydrofolate + 2 NADP+ <=> Folate + 2 NADPH + 2 H+ (R00940, EC 1.5.1.3). Catalysed by dihydrofolate reductase: FQU85_04095.
- Dihydrofolate <=> Folate. Dihydrofolate + NADP+ <=> Folate + NADPH + H+ (R02236, EC 1.5.1.3). Catalysed by dihydrofolate reductase: FQU85_04095.
- 4a-Hydroxytetrahydrobiopterin => Dihydrobiopterin. 4a-Hydroxytetrahydrobiopterin <=> Dihydrobiopterin + H2O (R04734, EC 4.2.1.96). Catalysed by 4a-hydroxytetrahydrobiopterin dehydratase: FQU85_06925.
- 7,8-Dihydrobiopterin => Tetrahydrobiopterin. Tetrahydrobiopterin + NADP+ <=> 7,8-Dihydrobiopterin + NADPH + H+ (R11765, EC 1.5.1.3). Catalysed by dihydrofolate reductase: FQU85_04095.
- Molybdoenzyme molybdenum cofactor => Guanylyl molybdenum cofactor. Molybdoenzyme molybdenum cofactor + GTP <=> Guanylyl molybdenum cofactor + Diphosphate (R11581, EC 2.7.7.77). Catalysed by molybdenum cofactor guanylyltransferase: FQU85_11020.
- 5-Phospho-alpha-D-ribose 1-diphosphate + 4-Hydroxybenzoate => 4-(beta-D-Ribofuranosyl)phenol 5'-phosphate. 5-Phospho-alpha-D-ribose 1-diphosphate + 4-Hydroxybenzoate <=> 4-(beta-D-Ribofuranosyl)phenol 5'-phosphate + CO2 + Diphosphate (R11102, EC 2.4.2.54). Catalysed by beta-ribofuranosylaminobenzene 5'-phosphate synthase: FQU85_06750.

Compounds on the reference map, across all species
GTP; Tetrahydrofolate; 5-Phospho-alpha-D-ribose 1-diphosphate; 4-Hydroxybenzoate; Chorismate; Glycolaldehyde; Dihydrobiopterin; Tetrahydrobiopterin; Dihydrofolate; Folate; 4-Aminobenzoate; Sepiapterin; Dihydropteroate; 5,6,7,8-Tetrahydromethanopterin; 6-(Hydroxymethyl)-7,8-dihydropterin; 2,5-Diamino-6-(5-phospho-D-ribosylamino)pyrimidin-4(3H)-one; Pyrimidodiazepine; 7,8-Dihydrobiopterin; THF-polyglutamate; 6-Pyruvoyltetrahydropterin; 6-Lactoyl-5,6,7,8-tetrahydropterin; 6-Hydroxymethyl-7,8-dihydropterin diphosphate; 7,8-Dihydroneopterin; 7,8-Dihydroneopterin 3'-triphosphate; Formamidopyrimidine nucleoside triphosphate; 2,5-Diaminopyrimidine nucleoside triphosphate; Molybdopterin; Dihydroneopterin phosphate; Neopterin; 7,8-Dihydromethanopterin; 2,5-Diamino-6-(5'-triphosphoryl-3',4'-trihydroxy-2'-oxopentyl)-amino-4-oxopyrimidine; Biopterin; THF-L-glutamate; 4-Amino-4-deoxychorismate; 4a-Hydroxytetrahydrobiopterin; 7-Cyano-7-carbaguanine; 7-Aminomethyl-7-carbaguanine; Molybdoenzyme molybdenum cofactor; Precursor Z; Tetrahydrosarcinapterin; Adenylated molybdopterin; Guanylyl molybdenum cofactor; 6-Carboxy-5,6,7,8-tetrahydropterin; 7-Carboxy-7-carbaguanine; L-threo-Tetrahydrobiopterin; 4-(beta-D-Ribofuranosyl)aniline 5'-phosphate; N-[(7,8-Dihydropterin-6-yl)methyl]-4-(beta-D-ribofuranosyl)aniline 5'-phosphate; 7,8-Dihydroneopterin 2'-phosphate; 7,8-Dihydroneopterin 2',3'-cyclic phosphate; 5,6,7,8-Tetrahydromonapterin; 7,8-Dihydromonapterin; 7,8-Dihydroxanthopterin; 7,8-Dihydromonapterin 3'-triphosphate; 4-(beta-D-Ribofuranosyl)phenol 5'-phosphate; (8S)-3',8-Cyclo-7,8-dihydroguanosine 5'-triphosphate; Cytidylyl molybdenum cofactor; Thio-molybdenum cofactor; 6-(1'-Hydroxy-2'-oxopropyl)-tetrahydropterin

Modules complete in this genome
- Molybdenum cofactor biosynthesis, GTP => molybdenum cofactor (M00880)

Related pathways
- Purine metabolism; Benzoate degradation; Phenylalanine, tyrosine and tryptophan biosynthesis; One carbon pool by folate; Methane metabolism
